MapMan bin: Protein homeostasis > ubiquitin-proteasome system > ubiquitin-fold protein deconjugation > RUB deconjugation > COP9 signalosome complex > component CSN2
Species: Hordeum vulgare
Database: MapMan bin assignment (PLAZA 5.0)
Identifier: 19.2.3.3.1.2
Parent bin: Protein homeostasis > ubiquitin-proteasome system > ubiquitin-fold protein deconjugation > RUB deconjugation > COP9 signalosome complex

Genes assigned to this bin (1):
- Horvu_MOREX_3H01G257400
